A KEGG organism pathway
Organism: Thermobifida halotolerans (Prokaryotes > Bacteria > Actinomycetota > Thermobifida)
Derived from the reference map by orthology, which does not show that the pathway is active here.

Interactions and regulation (reference wiring, genes placed by orthology):
Key: -> activation, -| inhibition, => induced expression, =| repressed expression, --- binding, -+- dissociation, ..> indirect effect, -/- lost interaction, ... state change.
Orthophosphate is linked to NI17_018410 [senX3] (relation type not given)
NI17_018410 [senX3] -> NI17_018415 [regX3] (phosphorylation)
NI17_018415 [regX3] => pstS; NI17_018410 [senX3]
Potassium cation -> NI17_018990 [kdpD]
NI17_021935 [desK] -> NI17_021930 [desR] (phosphorylation)
NI17_022275 [mprB] -> NI17_022270 [mprA] (phosphorylation)
NI17_022270 [mprA] => NI17_022320 [pepD]/NI17_023275 [pepD]
CO is linked to NI17_019365 [devS] (relation type not given)
NI17_019365 [devS] -> NI17_019040 [devR]/NI17_019325 [devR] (phosphorylation)
Nitric oxide is linked to NI17_019365 [devS] (relation type not given)
NI17_012685 [mtrB]/NI17_015290 [mtrB] -> NI17_015295 [mtrA] (phosphorylation)
NI17_015295 [mtrA] => dnaA

Genes:
NI17_004135: alkaline phosphatase D family protein [K01113; EC 3.1.3.1]
NI17_018410: ATP-binding protein [K07768; EC 2.7.13.3]
NI17_018415: response regulator transcription factor [K07776]
pstS (NI17_006220): phosphate ABC transporter substrate-binding protein PstS [K02040]
pstS (NI17_016765): phosphate ABC transporter substrate-binding protein PstS [K02040]
NI17_018990: HAMP domain-containing histidine kinase [K07646; EC 2.7.13.3]
NI17_012245: COX15/CtaA family protein [K02259; EC 1.17.99.9]
NI17_022275: HAMP domain-containing histidine kinase [K07653; EC 2.7.13.3]
NI17_022270: response regulator transcription factor [K07669]
NI17_022320: trypsin-like peptidase domain-containing protein [K08372; EC 3.4.21.-]
NI17_023275: trypsin-like peptidase domain-containing protein [K08372; EC 3.4.21.-]
NI17_012685: HAMP domain-containing histidine kinase [K07654; EC 2.7.13.3]
NI17_015290: HAMP domain-containing histidine kinase [K07654; EC 2.7.13.3]
NI17_015295: response regulator transcription factor [K07670]
dnaA (NI17_019870): chromosomal replication initiator protein DnaA [K02313]
NI17_007040: metal ABC transporter substrate-binding protein [K11601]
NI17_007045: metal ABC transporter ATP-binding protein [K11603; EC 7.2.2.5]
NI17_007050: metal ABC transporter permease [K11602]
NI17_022525: D-alanyl-D-alanine carboxypeptidase family protein [K07260; EC 3.4.17.14]
NI17_009790: lantibiotic dehydratase [K20483; EC 3.13.2.4]
NI17_010340: lantibiotic dehydratase [K20483; EC 3.13.2.4]
NI17_009795: lanthionine synthetase C family protein [K20484; EC 3.13.2.4]
NI17_022260: CoA ester lyase [K01644; EC 4.1.3.34]
NI17_004175: CoA ester lyase [K01644; EC 4.1.3.34]
NI17_006800: CoA ester lyase [K01644; EC 4.1.3.34]
NI17_023620: NADP-dependent malic enzyme [K00027; EC 1.1.1.38]
NI17_014810: NAD-dependent malic enzyme [K00027; EC 1.1.1.38]
NI17_017250: nitrate reductase subunit alpha [K00370; EC 1.7.5.1, 1.7.99.-]
narH (NI17_017245): nitrate reductase subunit beta [K00371; EC 1.7.5.1, 1.7.99.-]
narI (NI17_017235): respiratory nitrate reductase subunit gamma [K00374; EC 1.7.5.1, 1.7.99.-]
narJ (NI17_017240): nitrate reductase molybdenum cofactor assembly chaperone [K00373]
NI17_021935: sensor histidine kinase [K07778; EC 2.7.13.3]
NI17_021930: response regulator transcription factor [K07693]
NI17_019365: GAF domain-containing protein [K07682; EC 2.7.13.3]
NI17_019040: response regulator transcription factor [K07695]
NI17_019325: response regulator transcription factor [K07695]
cpaB (NI17_014140): Flp pilus assembly protein CpaB [K02279]
NI17_014145: AAA family ATPase [K02282]
NI17_020975: TadA family conjugal transfer-associated ATPase [K02283; EC 7.4.2.8]
NI17_014155: CpaF family protein [K02283; EC 7.4.2.8]
NI17_020970: type II secretion system F family protein [K12510]
NI17_014160: type II secretion system F family protein [K12510]
NI17_014165: type II secretion system F family protein [K12511]
glnA (NI17_002300): type I glutamate--ammonia ligase [K01915; EC 6.3.1.2]
glnA (NI17_002330): type I glutamate--ammonia ligase [K01915; EC 6.3.1.2]
NI17_021670: acetyl-CoA C-acetyltransferase [K00626; EC 2.3.1.9]
NI17_022890: acetyl-CoA C-acetyltransferase [K00626; EC 2.3.1.9]
NI17_008765: acetyl-CoA C-acetyltransferase [K00626; EC 2.3.1.9]
NI17_014825: acetyl-CoA C-acetyltransferase [K00626; EC 2.3.1.9]
NI17_005670: TRAP transporter large permease [K11690]
NI17_020915: Crp/Fnr family transcriptional regulator [K10914]
NI17_000125: cytochrome ubiquinol oxidase subunit I [K00425; EC 7.1.1.7]
NI17_000925: cytochrome ubiquinol oxidase subunit I [K00425; EC 7.1.1.7]
cydB (NI17_000120): cytochrome d ubiquinol oxidase subunit II [K00426; EC 7.1.1.7]
NI17_000920: cytochrome d ubiquinol oxidase subunit II [K00426; EC 7.1.1.7]
NI17_014575: low molecular weight phosphotyrosine protein phosphatase [K25307; EC 3.1.3.48]
NI17_001845: cellulase family glycosylhydrolase [K01179; EC 3.2.1.4]
NI17_002775: glycoside hydrolase family 6 protein [K01179; EC 3.2.1.4]
NI17_006280: glycoside hydrolase family 9 protein [K01179; EC 3.2.1.4]
NI17_013510: glycoside hydrolase family 9 protein [K01179; EC 3.2.1.4]
NI17_016620: cellulase family glycosylhydrolase [K01179; EC 3.2.1.4]
NI17_000010: glycoside hydrolase family 6 protein [K19668; EC 3.2.1.91]

The pathway described above: Two-component system - Thermobifida halotolerans
KEGG pathway thao02020
Class: Environmental Information Processing > Signal transduction
